Coenzyme metabolism > prenylquinone biosynthesis > accessory protein activities > accessory protein (COQ9)
Zoysia japonica ssp. nagirizaki, MapMan bin assignment (PLAZA 5.0)

Identifier: 7.8.5.3
Parent bin: Coenzyme metabolism > prenylquinone biosynthesis > accessory protein activities

Genes assigned to this bin (3):
- Zjn_sc00010.1.g01260.1.sm.mkhc
- Zjn_sc00103.1.g00010.1.sm.mkhc
- Zjn_sc00275.1.g00030.1.sm.mkhc
